EMBL GEMs Bartonella washoensis Sb944nv: Nucleotides
Organism: Bartonella washoensis Sb944nv
3 reactions and 1 gene.
The model file names no subsystems; reactions are grouped by the subsystem or pathway that their identifiers have in BiGG, VMH, KEGG or MetaCyc, so a group may be only a fragment of its pathway.

- DAMP + DATP <-> 2 DADP in the cytosol. Adenylate kinase (d form), encoded by WP_006924690.1.
- CMP + CTP <-> 2 CDP in the cytosol. Adenylate kinase, encoded by WP_006924690.1.
- CTP + DCMP <-> CDP + DCDP in the cytosol. Adenylate kinase, encoded by WP_006924690.1.